Pathway: Phenylalanine, tyrosine and tryptophan biosynthesis - Acetohalobium arabaticum
KEGG pathway aar00400
Organism: Acetohalobium arabaticum (Prokaryotes > Bacteria > Clostridia > Acetohalobium)
Projected from a reference pathway through KEGG orthologs, so not all of it need apply to this organism.
Class: Metabolism > Amino acid metabolism

Shikimate pathway, phosphoenolpyruvate + erythrose-4P => chorismate (module M00022, complete in this genome)
(1) Phosphoenolpyruvate + D-Erythrose 4-phosphate => 2-Dehydro-3-deoxy-D-arabino-heptonate 7-phosphate. Phosphoenolpyruvate + D-Erythrose 4-phosphate + H2O <=> 2-Dehydro-3-deoxy-D-arabino-heptonate 7-phosphate + Orthophosphate (R01826, EC 2.5.1.54). Catalysed by 3-deoxy-7-phosphoheptulonate synthase: Acear_1029, Acear_1871, Acear_1900.
(2) 2-Dehydro-3-deoxy-D-arabino-heptonate 7-phosphate => 3-Dehydroquinate. 2-Dehydro-3-deoxy-D-arabino-heptonate 7-phosphate <=> 3-Dehydroquinate + Orthophosphate (R03083, EC 4.2.3.4). Catalysed by 3-dehydroquinate synthase: Acear_1756.
(3) 3-Dehydroquinate <=> 3-Dehydroshikimate. 3-Dehydroquinate <=> 3-Dehydroshikimate + H2O (R03084, EC 4.2.1.10). Catalysed by 3-dehydroquinate dehydratase II: Acear_1755.
(4) 3-Dehydroshikimate <=> Shikimate. Shikimate + NADP+ <=> 3-Dehydroshikimate + NADPH + H+ (R02413, EC 1.1.1.25). Catalysed by shikimate dehydrogenase: Acear_1775.
(5) Shikimate => Shikimate 3-phosphate. ATP + Shikimate <=> ADP + Shikimate 3-phosphate (R02412, EC 2.7.1.71). Catalysed by shikimate kinase: Acear_1757.
(6) Shikimate 3-phosphate <=> 5-O-(1-Carboxyvinyl)-3-phosphoshikimate. Phosphoenolpyruvate + Shikimate 3-phosphate <=> Orthophosphate + 5-O-(1-Carboxyvinyl)-3-phosphoshikimate (R03460, EC 2.5.1.19). Catalysed by 3-phosphoshikimate 1-carboxyvinyltransferase: Acear_1031.
(7) 5-O-(1-Carboxyvinyl)-3-phosphoshikimate => Chorismate. 5-O-(1-Carboxyvinyl)-3-phosphoshikimate <=> Chorismate + Orthophosphate (R01714, EC 4.2.3.5). Catalysed by chorismate synthase: Acear_1758.

Tryptophan biosynthesis, chorismate => tryptophan (module M00023, partly present)
(1) Chorismate => Anthranilate. Chorismate + Ammonia <=> Anthranilate + Pyruvate + H2O (R00985, EC 4.1.3.27). Catalysed by anthranilate synthase component I: Acear_1870. Alternatively: Chorismate + L-Glutamine <=> Anthranilate + Pyruvate + L-Glutamate (R00986, EC 4.1.3.27). Catalysed by anthranilate synthase component I: Acear_1870.
(2) Anthranilate <=> N-(5-Phospho-D-ribosyl)anthranilate. N-(5-Phospho-D-ribosyl)anthranilate + Diphosphate <=> Anthranilate + 5-Phospho-alpha-D-ribose 1-diphosphate (R01073, EC 2.4.2.18). Catalysed by anthranilate phosphoribosyltransferase: Acear_1869.
(3) N-(5-Phospho-D-ribosyl)anthranilate <=> 1-(2-Carboxyphenylamino)-1-deoxy-D-ribulose 5-phosphate (R03509, EC 5.3.1.24). Catalysed by phosphoribosylanthranilate isomerase: Acear_1867.
(4) 1-(2-Carboxyphenylamino)-1-deoxy-D-ribulose 5-phosphate <=> Indoleglycerol phosphate. 1-(2-Carboxyphenylamino)-1-deoxy-D-ribulose 5-phosphate <=> Indoleglycerol phosphate + CO2 + H2O (R03508, EC 4.1.1.48). Catalysed by indole-3-glycerol phosphate synthase: Acear_1868.
(5) Indoleglycerol phosphate <=> L-Tryptophan. L-Serine + Indoleglycerol phosphate <=> L-Tryptophan + D-Glyceraldehyde 3-phosphate + H2O (R02722, EC 4.2.1.20). Catalysed by tryptophan synthase alpha chain: Acear_1865; tryptophan synthase beta chain: Acear_1866.

Tyrosine biosynthesis, chorismate => HPP => tyrosine (module M00025, partly present)
(1) Chorismate <=> Prephenate (R01715, EC 5.4.99.5). Catalysed by chorismate mutase: Acear_1027; chorismate mutase: Acear_1068.
(2) Prephenate <=> 3-(4-Hydroxyphenyl)pyruvate. Prephenate + NAD+ <=> 3-(4-Hydroxyphenyl)pyruvate + CO2 + NADH + H+ (R01728, EC 1.3.1.12). Catalysed by prephenate dehydrogenase: Acear_1030.
(3) 3-(4-Hydroxyphenyl)pyruvate <=> L-Tyrosine. L-Tyrosine + 2-Oxoglutarate <=> 3-(4-Hydroxyphenyl)pyruvate + L-Glutamate (R00734, EC 2.6.1.1, 2.6.1.9). Catalysed by aspartate aminotransferase: Acear_1878; histidinol-phosphate aminotransferase: Acear_1028, Acear_1211.

Further reactions
Phenylpyruvate <=> L-Phenylalanine. L-Phenylalanine + 2-Oxoglutarate <=> Phenylpyruvate + L-Glutamate (R00694, EC 2.6.1.1, 2.6.1.9). Catalysed by aspartate aminotransferase: Acear_1878; histidinol-phosphate aminotransferase: Acear_1028, Acear_1211.
Indoleglycerol phosphate <=> Indole. Indoleglycerol phosphate <=> Indole + D-Glyceraldehyde 3-phosphate (R02340, EC 4.2.1.20). Catalysed by tryptophan synthase alpha chain: Acear_1865; tryptophan synthase beta chain: Acear_1866.
Indole => L-Tryptophan. L-Serine + Indole <=> L-Tryptophan + H2O (R00674, EC 4.2.1.20). Catalysed by tryptophan synthase alpha chain: Acear_1865; tryptophan synthase beta chain: Acear_1866.

Compounds on the reference map, across all species
Phosphoenolpyruvate; L-Tryptophan; L-Phenylalanine; L-Tyrosine; Anthranilate; 5-Phospho-alpha-D-ribose 1-diphosphate; Phenylpyruvate; 3,4-Dihydroxybenzoate; Chorismate; Prephenate; D-Erythrose 4-phosphate; Quinate; D-Fructose 1,6-bisphosphate; L-Aspartate 4-semialdehyde; Indole; Shikimate; 3-Hydroxybenzoate; L-Arogenate; 3-Dehydroquinate; D-Fructose 1-phosphate; 3-(4-Hydroxyphenyl)pyruvate; 5-O-(1-Carboxyvinyl)-3-phosphoshikimate; 1-(2-Carboxyphenylamino)-1-deoxy-D-ribulose 5-phosphate; 3-Dehydroshikimate; Shikimate 3-phosphate; Indoleglycerol phosphate; N-(5-Phospho-D-ribosyl)anthranilate; 2-Dehydro-3-deoxy-D-arabino-heptonate 7-phosphate; 6-Deoxy-5-ketofructose 1-phosphate; 2-Amino-3,7-dideoxy-D-threo-hept-6-ulosonic acid; L-Homophenylalanine; 2-Oxo-4-phenylbutyric acid; 2-Benzylmalic acid; 3-Benzylmalic acid; (4R,5R)-4,5-Dihydroxycyclohexa-1(6),2-diene-1-carboxylate

Modules complete in this genome
Shikimate pathway, phosphoenolpyruvate + erythrose-4P => chorismate (M00022)

Related pathways
Glycolysis / Gluconeogenesis; Pentose phosphate pathway; Ubiquinone and other terpenoid-quinone biosynthesis; Tyrosine metabolism; Phenylalanine metabolism; Benzoate degradation; Tryptophan metabolism; Carbon fixation by Calvin cycle; Folate biosynthesis
